# Pavir.3KG310500 targets (part 2 of 2)

Organism: Panicum virgatum
Source: PlantRegMap

Genes with the motif in their promoter, continued:
Pavir.5NG118700, Pavir.5NG139100, Pavir.5NG145300, Pavir.5NG145400, Pavir.5NG150300, Pavir.5NG150400, Pavir.5NG153000, Pavir.5NG154500, Pavir.5NG158300, Pavir.5NG162500, Pavir.5NG162900, Pavir.5NG166900, Pavir.5NG184500, Pavir.5NG185500, Pavir.5NG195500, Pavir.5NG198600, Pavir.5NG218000, Pavir.5NG222300, Pavir.5NG222500, Pavir.5NG224900, Pavir.5NG227100, Pavir.5NG228000, Pavir.5NG237100, Pavir.5NG238300, Pavir.5NG242200,
Pavir.5NG245000, Pavir.5NG245600, Pavir.5NG246000, Pavir.5NG261300, Pavir.5NG282500, Pavir.5NG286000, Pavir.5NG296800, Pavir.5NG312500, Pavir.5NG320200, Pavir.5NG320500, Pavir.5NG323600, Pavir.5NG331000, Pavir.5NG333600, Pavir.5NG334700, Pavir.5NG337900, Pavir.5NG344900, Pavir.5NG346700, Pavir.5NG355700, Pavir.5NG371500, Pavir.5NG380200, Pavir.5NG383700, Pavir.5NG386000, Pavir.5NG432900, Pavir.5NG433300, Pavir.5NG438600,
Pavir.5NG444600, Pavir.5NG449400, Pavir.5NG462000, Pavir.5NG496700, Pavir.5NG498300, Pavir.5NG501700, Pavir.5NG503200, Pavir.5NG514600, Pavir.5NG523400, Pavir.5NG525700, Pavir.5NG526500, Pavir.5NG535400, Pavir.5NG544300, Pavir.5NG548800, Pavir.5NG555800, Pavir.5NG580800, Pavir.5NG589200, Pavir.5NG590200, Pavir.5NG613700, Pavir.5NG616200, Pavir.5NG616900, Pavir.5NG627100, Pavir.5NG631000, Pavir.5NG632200, Pavir.5NG632400,
Pavir.5NG647200, Pavir.5NG647400, Pavir.5NG648800, Pavir.6KG008000, Pavir.6KG008600, Pavir.6KG009000, Pavir.6KG009300, Pavir.6KG011300, Pavir.6KG011400, Pavir.6KG017500, Pavir.6KG029800, Pavir.6KG029900, Pavir.6KG045900, Pavir.6KG046800, Pavir.6KG046900, Pavir.6KG047100, Pavir.6KG048300, Pavir.6KG054000, Pavir.6KG055500, Pavir.6KG067000, Pavir.6KG067800, Pavir.6KG068100, Pavir.6KG071500, Pavir.6KG075200, Pavir.6KG076100,
Pavir.6KG086000, Pavir.6KG086400, Pavir.6KG089900, Pavir.6KG129900, Pavir.6KG145400, Pavir.6KG148300, Pavir.6KG161400, Pavir.6KG161700, Pavir.6KG177100, Pavir.6KG185100, Pavir.6KG190500, Pavir.6KG201100, Pavir.6KG203100, Pavir.6KG203700, Pavir.6KG206700, Pavir.6KG209900, Pavir.6KG219100, Pavir.6KG230000, Pavir.6KG232100, Pavir.6KG234500, Pavir.6KG240800, Pavir.6KG249300, Pavir.6KG252900, Pavir.6KG263300, Pavir.6KG263500,
Pavir.6KG267000, Pavir.6KG273600, Pavir.6KG277200, Pavir.6KG290000, Pavir.6KG292200, Pavir.6KG298000, Pavir.6KG298200, Pavir.6KG312300, Pavir.6KG320300, Pavir.6KG321100, Pavir.6KG324000, Pavir.6KG326400, Pavir.6KG335100, Pavir.6KG336100, Pavir.6KG338000, Pavir.6KG339300, Pavir.6KG348500, Pavir.6KG361100, Pavir.6KG384200, Pavir.6KG400900, Pavir.6KG404300, Pavir.6KG405400, Pavir.6KG406600, Pavir.6NG002700, Pavir.6NG009800,
Pavir.6NG013100, Pavir.6NG015300, Pavir.6NG018000, Pavir.6NG038000, Pavir.6NG060800, Pavir.6NG067900, Pavir.6NG071800, Pavir.6NG082300, Pavir.6NG084200, Pavir.6NG086300, Pavir.6NG088700, Pavir.6NG101400, Pavir.6NG107100, Pavir.6NG108000, Pavir.6NG110100, Pavir.6NG110300, Pavir.6NG117700, Pavir.6NG121800, Pavir.6NG128500, Pavir.6NG134400, Pavir.6NG142300, Pavir.6NG151500, Pavir.6NG152100, Pavir.6NG170800, Pavir.6NG185700,
Pavir.6NG188100, Pavir.6NG189700, Pavir.6NG205100, Pavir.6NG222400, Pavir.6NG223900, Pavir.6NG228400, Pavir.6NG236100, Pavir.6NG237400, Pavir.6NG238200, Pavir.6NG240400, Pavir.6NG248000, Pavir.6NG253800, Pavir.6NG262700, Pavir.6NG264000, Pavir.6NG266100, Pavir.6NG268900, Pavir.6NG271100, Pavir.6NG294200, Pavir.6NG300600, Pavir.6NG304400, Pavir.6NG305800, Pavir.6NG334400, Pavir.6NG345900, Pavir.6NG351100, Pavir.6NG366100,
Pavir.7KG008700, Pavir.7KG017300, Pavir.7KG033200, Pavir.7KG038300, Pavir.7KG045900, Pavir.7KG050500, Pavir.7KG051000, Pavir.7KG066400, Pavir.7KG073200, Pavir.7KG084900, Pavir.7KG088400, Pavir.7KG102900, Pavir.7KG103200, Pavir.7KG115400, Pavir.7KG119700, Pavir.7KG139100, Pavir.7KG141500, Pavir.7KG143600, Pavir.7KG146300, Pavir.7KG147400, Pavir.7KG152200, Pavir.7KG164800, Pavir.7KG168200, Pavir.7KG174200, Pavir.7KG176700,
Pavir.7KG177800, Pavir.7KG179500, Pavir.7KG189500, Pavir.7KG192400, Pavir.7KG194200, Pavir.7KG209100, Pavir.7KG211300, Pavir.7KG218500, Pavir.7KG224800, Pavir.7KG225500, Pavir.7KG228800, Pavir.7KG231300, Pavir.7KG242100, Pavir.7KG243500, Pavir.7KG244900, Pavir.7KG249300, Pavir.7KG257500, Pavir.7KG258900, Pavir.7KG266300, Pavir.7KG270500, Pavir.7KG275400, Pavir.7KG280300, Pavir.7KG280500, Pavir.7KG282600, Pavir.7KG291400,
Pavir.7KG297900, Pavir.7KG304200, Pavir.7KG313100, Pavir.7KG315000, Pavir.7KG324500, Pavir.7KG327500, Pavir.7KG327600, Pavir.7KG329400, Pavir.7KG343800, Pavir.7KG344200, Pavir.7KG346600, Pavir.7KG353500, Pavir.7KG356700, Pavir.7KG357100, Pavir.7KG358400, Pavir.7KG360400, Pavir.7KG369800, Pavir.7KG370700, Pavir.7KG371100, Pavir.7KG371900, Pavir.7KG374100, Pavir.7KG377100, Pavir.7KG381800, Pavir.7KG382800, Pavir.7KG391500,
Pavir.7KG392900, Pavir.7KG414700, Pavir.7NG003700, Pavir.7NG021800, Pavir.7NG043000, Pavir.7NG043700, Pavir.7NG047000, Pavir.7NG048300, Pavir.7NG050700, Pavir.7NG051600, Pavir.7NG052800, Pavir.7NG071400, Pavir.7NG072100, Pavir.7NG080600, Pavir.7NG092300, Pavir.7NG105200, Pavir.7NG106000, Pavir.7NG153800, Pavir.7NG154000, Pavir.7NG154200, Pavir.7NG156500, Pavir.7NG160800, Pavir.7NG179800, Pavir.7NG183900, Pavir.7NG226400,
Pavir.7NG227000, Pavir.7NG238200, Pavir.7NG241900, Pavir.7NG260700, Pavir.7NG266400, Pavir.7NG267400, Pavir.7NG297400, Pavir.7NG300200, Pavir.7NG307600, Pavir.7NG310100, Pavir.7NG312700, Pavir.7NG316400, Pavir.7NG319000, Pavir.7NG322700, Pavir.7NG323400, Pavir.7NG324400, Pavir.7NG324500, Pavir.7NG348400, Pavir.7NG356000, Pavir.7NG356100, Pavir.7NG356900, Pavir.7NG365200, Pavir.7NG368700, Pavir.7NG369200, Pavir.7NG369300,
Pavir.7NG370600, Pavir.7NG372700, Pavir.7NG378500, Pavir.7NG382600, Pavir.7NG384700, Pavir.7NG393600, Pavir.7NG397700, Pavir.7NG398500, Pavir.7NG399100, Pavir.7NG406300, Pavir.7NG407200, Pavir.7NG414100, Pavir.7NG415400, Pavir.7NG416500, Pavir.7NG418100, Pavir.7NG419800, Pavir.7NG426100, Pavir.7NG427800, Pavir.7NG428000, Pavir.7NG435500, Pavir.7NG436900, Pavir.7NG441500, Pavir.7NG446100, Pavir.8KG004700, Pavir.8KG004800,
Pavir.8KG018000, Pavir.8KG021200, Pavir.8KG021300, Pavir.8KG032900, Pavir.8KG033700, Pavir.8KG044000, Pavir.8KG045800, Pavir.8KG050200, Pavir.8KG062100, Pavir.8KG082800, Pavir.8KG107700, Pavir.8KG110000, Pavir.8KG118100, Pavir.8KG122500, Pavir.8KG123800, Pavir.8KG131600, Pavir.8KG135900, Pavir.8KG139400, Pavir.8KG141100, Pavir.8KG148500, Pavir.8KG157200, Pavir.8KG161700, Pavir.8KG174900, Pavir.8KG190500, Pavir.8KG191000,
Pavir.8KG192600, Pavir.8KG210500, Pavir.8KG216100, Pavir.8KG243100, Pavir.8KG248600, Pavir.8KG252200, Pavir.8KG253500, Pavir.8KG260100, Pavir.8KG272000, Pavir.8KG279800, Pavir.8KG281900, Pavir.8KG289500, Pavir.8KG291100, Pavir.8KG301700, Pavir.8KG305000, Pavir.8KG316700, Pavir.8KG320100, Pavir.8KG339500, Pavir.8KG339800, Pavir.8KG353700, Pavir.8KG357500, Pavir.8KG362500, Pavir.8KG369900, Pavir.8KG379700, Pavir.8KG382200,
Pavir.8KG383600, Pavir.8KG390800, Pavir.8KG390900, Pavir.8KG392400, Pavir.8KG397400, Pavir.8KG397500, Pavir.8KG399000, Pavir.8NG006500, Pavir.8NG010800, Pavir.8NG013300, Pavir.8NG016300, Pavir.8NG021100, Pavir.8NG027200, Pavir.8NG028400, Pavir.8NG029800, Pavir.8NG038300, Pavir.8NG038400, Pavir.8NG048900, Pavir.8NG052900, Pavir.8NG057700, Pavir.8NG066100, Pavir.8NG068400, Pavir.8NG082500, Pavir.8NG085500, Pavir.8NG098700,
Pavir.8NG109300, Pavir.8NG115600, Pavir.8NG121500, Pavir.8NG129000, Pavir.8NG129100, Pavir.8NG147700, Pavir.8NG147800, Pavir.8NG148900, Pavir.8NG153000, Pavir.8NG158300, Pavir.8NG159100, Pavir.8NG159900, Pavir.8NG170100, Pavir.8NG179700, Pavir.8NG180500, Pavir.8NG181400, Pavir.8NG181700, Pavir.8NG184600, Pavir.8NG196000, Pavir.8NG200200, Pavir.8NG205200, Pavir.8NG210700, Pavir.8NG220900, Pavir.8NG228800, Pavir.8NG229800,
Pavir.8NG234100, Pavir.8NG238400, Pavir.8NG246100, Pavir.8NG254100, Pavir.8NG260800, Pavir.8NG261000, Pavir.8NG279200, Pavir.8NG290000, Pavir.8NG298200, Pavir.8NG298500, Pavir.8NG304200, Pavir.8NG304300, Pavir.8NG312500, Pavir.8NG318600, Pavir.8NG319800, Pavir.8NG333500, Pavir.8NG333600, Pavir.8NG335600, Pavir.8NG335700, Pavir.8NG335800, Pavir.8NG337000, Pavir.8NG337100, Pavir.8NG339500, Pavir.8NG349700, Pavir.8NG351300,
Pavir.8NG352300, Pavir.9KG000200, Pavir.9KG008900, Pavir.9KG011100, Pavir.9KG013000, Pavir.9KG015600, Pavir.9KG015700, Pavir.9KG018200, Pavir.9KG018300, Pavir.9KG018700, Pavir.9KG028800, Pavir.9KG045000, Pavir.9KG046600, Pavir.9KG058900, Pavir.9KG059000, Pavir.9KG061100, Pavir.9KG061300, Pavir.9KG062400, Pavir.9KG065000, Pavir.9KG075300, Pavir.9KG076100, Pavir.9KG077700, Pavir.9KG079800, Pavir.9KG085400, Pavir.9KG094500,
Pavir.9KG098000, Pavir.9KG098400, Pavir.9KG112100, Pavir.9KG133500, Pavir.9KG141500, Pavir.9KG143500, Pavir.9KG150900, Pavir.9KG153200, Pavir.9KG154100, Pavir.9KG161400, Pavir.9KG167400, Pavir.9KG179600, Pavir.9KG181200, Pavir.9KG188200, Pavir.9KG190300, Pavir.9KG201200, Pavir.9KG202000, Pavir.9KG204200, Pavir.9KG231100, Pavir.9KG232500, Pavir.9KG237400, Pavir.9KG238300, Pavir.9KG239900, Pavir.9KG240600, Pavir.9KG252900,
Pavir.9KG253700, Pavir.9KG260300, Pavir.9KG262000, Pavir.9KG266400, Pavir.9KG267400, Pavir.9KG278000, Pavir.9KG278600, Pavir.9KG284700, Pavir.9KG289900, Pavir.9KG306800, Pavir.9KG321900, Pavir.9KG328600, Pavir.9KG329100, Pavir.9KG337000, Pavir.9KG338300, Pavir.9KG339200, Pavir.9KG344600, Pavir.9KG345400, Pavir.9KG345900, Pavir.9KG346700, Pavir.9KG356800, Pavir.9KG357200, Pavir.9KG359800, Pavir.9KG363100, Pavir.9KG384700,
Pavir.9KG387700, Pavir.9KG400100, Pavir.9KG411800, Pavir.9KG411900, Pavir.9KG413400, Pavir.9KG418200, Pavir.9KG422900, Pavir.9KG443200, Pavir.9KG452300, Pavir.9KG452700, Pavir.9KG453000, Pavir.9KG454300, Pavir.9KG476600, Pavir.9KG481400, Pavir.9KG492500, Pavir.9KG497300, Pavir.9KG498500, Pavir.9KG500100, Pavir.9KG501700, Pavir.9KG502400, Pavir.9KG503900, Pavir.9KG506200, Pavir.9KG506600, Pavir.9KG524700, Pavir.9KG532900,
Pavir.9KG541500, Pavir.9KG546200, Pavir.9KG547600, Pavir.9KG548900, Pavir.9KG553100, Pavir.9KG557800, Pavir.9KG560900, Pavir.9KG561500, Pavir.9KG562800, Pavir.9KG569400, Pavir.9KG569800, Pavir.9KG579400, Pavir.9KG593400, Pavir.9KG594700, Pavir.9KG599500, Pavir.9KG600800, Pavir.9KG603600, Pavir.9KG605100, Pavir.9KG626900, Pavir.9KG630900, Pavir.9KG639000, Pavir.9KG647200, Pavir.9KG648800, Pavir.9KG651100, Pavir.9KG652900,
Pavir.9NG001000, Pavir.9NG003000, Pavir.9NG007300, Pavir.9NG010800, Pavir.9NG011900, Pavir.9NG012400, Pavir.9NG018400, Pavir.9NG020800, Pavir.9NG021000, Pavir.9NG026300, Pavir.9NG027200, Pavir.9NG031900, Pavir.9NG045800, Pavir.9NG048000, Pavir.9NG072400, Pavir.9NG074700, Pavir.9NG074800, Pavir.9NG080500, Pavir.9NG087400, Pavir.9NG093900, Pavir.9NG094000, Pavir.9NG094400, Pavir.9NG108000, Pavir.9NG111000, Pavir.9NG111400,
Pavir.9NG112700, Pavir.9NG113400, Pavir.9NG116700, Pavir.9NG120200, Pavir.9NG120300, Pavir.9NG120400, Pavir.9NG141600, Pavir.9NG156200, Pavir.9NG162000, Pavir.9NG172500, Pavir.9NG173500, Pavir.9NG184200, Pavir.9NG189300, Pavir.9NG194800, Pavir.9NG212900, Pavir.9NG215000, Pavir.9NG216700, Pavir.9NG228200, Pavir.9NG229400, Pavir.9NG231800, Pavir.9NG253200, Pavir.9NG264100, Pavir.9NG281000, Pavir.9NG282300, Pavir.9NG287700,
Pavir.9NG289600, Pavir.9NG290200, Pavir.9NG292600, Pavir.9NG319300, Pavir.9NG333600, Pavir.9NG335100, Pavir.9NG341500, Pavir.9NG356900, Pavir.9NG363300, Pavir.9NG369700, Pavir.9NG370900, Pavir.9NG377200, Pavir.9NG378900, Pavir.9NG399700, Pavir.9NG400500, Pavir.9NG402200, Pavir.9NG402900, Pavir.9NG410900, Pavir.9NG415400, Pavir.9NG416400, Pavir.9NG418700, Pavir.9NG420900, Pavir.9NG432500, Pavir.9NG436200, Pavir.9NG444000,
Pavir.9NG444800, Pavir.9NG449000, Pavir.9NG456500, Pavir.9NG470000, Pavir.9NG471000, Pavir.9NG486500, Pavir.9NG493200, Pavir.9NG499800, Pavir.9NG503500, Pavir.9NG509800, Pavir.9NG510600, Pavir.9NG522000, Pavir.9NG523400, Pavir.9NG527000, Pavir.9NG530800, Pavir.9NG532000, Pavir.9NG535100, Pavir.9NG535800, Pavir.9NG543700, Pavir.9NG544300, Pavir.9NG548500, Pavir.9NG548600, Pavir.9NG555000, Pavir.9NG557400, Pavir.9NG557500,
Pavir.9NG558300, Pavir.9NG563800, Pavir.9NG573700, Pavir.9NG573800, Pavir.9NG578900, Pavir.9NG590000, Pavir.9NG590200, Pavir.9NG591300, Pavir.9NG598200, Pavir.9NG602900, Pavir.9NG605300, Pavir.9NG610700, Pavir.9NG613900, Pavir.9NG617300, Pavir.9NG627600, Pavir.9NG628700, Pavir.9NG629500, Pavir.9NG630200, Pavir.9NG631100, Pavir.9NG637300, Pavir.9NG640400, Pavir.9NG643300, Pavir.9NG661100, Pavir.9NG668700, Pavir.9NG671000,
Pavir.9NG689500, Pavir.9NG693900, Pavir.9NG695800, Pavir.9NG698200, Pavir.9NG698900, Pavir.9NG700100, Pavir.9NG703400, Pavir.9NG715800, Pavir.9NG720500, Pavir.9NG728000, Pavir.9NG740700, Pavir.9NG746100, Pavir.9NG755000, Pavir.9NG755900, Pavir.9NG758200, Pavir.9NG759500, Pavir.9NG762800, Pavir.9NG767000, Pavir.9NG769000, Pavir.9NG784700, Pavir.9NG796500, Pavir.9NG799600, Pavir.9NG800300, Pavir.9NG800400, Pavir.9NG804100,
Pavir.9NG804900, Pavir.9NG807100, Pavir.9NG809600, Pavir.9NG814700, Pavir.9NG814800, Pavir.9NG822800, Pavir.9NG823900, Pavir.9NG824500, Pavir.9NG826400, Pavir.9NG830200, Pavir.9NG832500, Pavir.9NG834800, Pavir.9NG847400, Pavir.9NG852900, Pavir.J007000, Pavir.J023000, Pavir.J034100, Pavir.J034400, Pavir.J037700, Pavir.J039700, Pavir.J041900, Pavir.J077700, Pavir.J094800, Pavir.J113100, Pavir.J125700,
Pavir.J126100, Pavir.J127700, Pavir.J133200, Pavir.J152600, Pavir.J172000, Pavir.J174300, Pavir.J179000, Pavir.J204800, Pavir.J241100, Pavir.J252200, Pavir.J254600, Pavir.J266900, Pavir.J278400, Pavir.J283800, Pavir.J285900, Pavir.J329500, Pavir.J336100, Pavir.J339000, Pavir.J346300, Pavir.J353000, Pavir.J361700, Pavir.J364600, Pavir.J402600, Pavir.J406900, Pavir.J429300,
Pavir.J434900, Pavir.J435200, Pavir.J440700, Pavir.J455100, Pavir.J474200, Pavir.J484600, Pavir.J488600, Pavir.J491200, Pavir.J492700, Pavir.J503600, Pavir.J509200, Pavir.J509800, Pavir.J510600, Pavir.J513100, Pavir.J533400, Pavir.J538600, Pavir.J553400, Pavir.J568800, Pavir.J579500, Pavir.J581400, Pavir.J585700, Pavir.J588400, Pavir.J592400, Pavir.J625000, Pavir.J627000,
Pavir.J632800, Pavir.J654500, Pavir.J672300, Pavir.J679700, Pavir.J681000, Pavir.J682600, Pavir.J684400, Pavir.J696900, Pavir.J703200, Pavir.J716400, Pavir.J716800, Pavir.J722500, Pavir.J725600, Pavir.J727900, Pavir.J729600, Pavir.J730800, Pavir.J735400, Pavir.J735500, Pavir.J735600, Pavir.J748500, Pavir.J753200, Pavir.J757600, Pavir.J774100, Pavir.J785800
